Prephenate biosynthesis in Caldanaerovirga acetigignens

Class: Metabolic intermediate biosynthesis. Proteins placed by automatic annotation (unreviewed entries).

Sub-pathway: prephenate from chorismate
Step 1 of 1: chorismate mutase (EC 5.4.99.5). Genes: SAMN05660826_00455 (A0A1M7GSR3)
  chorismate = prephenate [RHEA:13897]
